# Protein translocation > chloroplast > thylakoid membrane Sec1 translocation system > component SecY1

Organism: Trochodendron aralioides
Source: MapMan bin assignment (PLAZA 5.0)

Genes assigned to this bin (1):
- TAR625G0312

Identifier: 23.1.5.2
Parent bin: Protein translocation > chloroplast > thylakoid membrane Sec1 translocation system
